Organism: Thermanaerosceptrum fracticalcis DRI-13, genome GCF_000746025.2 (Clostridia); 13 of 15 orthologous groups of one pathway present.

- NuoB, NADH:ubiquinone oxidoreductase 20 kD subunit (chain B) or related Fe-S oxidoreductase (COG0377; EC 7.1.1.2): BR63_RS06140 (WP_034422814.1, 173 aa)
- NuoD, NADH:ubiquinone oxidoreductase 49 kD subunit (chain D) (COG0649; EC 7.1.1.2): BR63_RS06130 (WP_081908180.1, 364 aa)
- NuoK, NADH:ubiquinone oxidoreductase subunit 11 or 4L (chain K) (COG0713; EC 7.1.1.2): BR63_RS06110 (WP_034422802.1, 102 aa)
- NuoA, NADH:ubiquinone oxidoreductase subunit 3 (chain A) (COG0838; EC 7.1.1.2): BR63_RS06145 (WP_034422816.1, 118 aa)
- NuoJ, NADH:ubiquinone oxidoreductase subunit 6 (chain J) (COG0839; EC 7.1.1.2): BR63_RS06115 (WP_034422804.1, 167 aa)
- NuoC, NADH:ubiquinone oxidoreductase 27 kD subunit (chain C) (COG0852; EC 7.1.1.2): BR63_RS06135 (WP_034422813.1, 136 aa), BR63_RS06600 (WP_034425154.1, 180 aa)
- NuoH, NADH:ubiquinone oxidoreductase subunit 1 (chain H) (COG1005; EC 7.1.1.2): BR63_RS06125 (WP_207724798.1, 345 aa)
- NuoN, NADH:ubiquinone oxidoreductase subunit 2 (chain N) (COG1007; EC 7.1.1.2): BR63_RS06095 (WP_187142887.1, 477 aa), BR63_RS06620 (WP_034425159.1, 1264 aa)
- NuoM, NADH:ubiquinone oxidoreductase subunit 4 (chain M) (COG1008; EC 7.1.1.2): BR63_RS06100 (WP_153802096.1, 495 aa)
- NuoL, Membrane H+-translocase/NADH:ubiquinone oxidoreductase subunit 5 (chain L)/Multisubunit Na+/H+ antiporter, MnhA subunit (COG1009; EC 7.1.1.2): BR63_RS06105 (WP_034422801.1, 624 aa), BR63_RS12575 (WP_034420575.1, 509 aa)
- NuoI, Formate hydrogenlyase subunit 6/NADH:ubiquinone oxidoreductase 23 kD subunit (chain I) (COG1143; EC 7.1.1.2): BR63_RS02275 (WP_034422723.1, 411 aa), BR63_RS06120 (WP_034422807.1, 145 aa), BR63_RS06605 (WP_034425156.1, 165 aa), BR63_RS10155 (WP_034424045.1, 71 aa), BR63_RS10280 (WP_034423999.1, 184 aa), BR63_RS11475 (WP_034420310.1, 56 aa), BR63_RS15405 (WP_034423761.1, 375 aa), BR63_RS17830 (WP_051965945.1, 97 aa)
- NuoF, NADH:ubiquinone oxidoreductase, NADH-binding 51 kD subunit (chain F) (COG1894; EC 7.1.1.2): BR63_RS13480 (WP_034424094.1, 597 aa), BR63_RS18555 (WP_034420711.1, 598 aa)
- NuoE, NADH:ubiquinone oxidoreductase 24 kD subunit (chain E) (COG1905; EC 7.1.1.2): BR63_RS13490 (WP_034424099.1, 166 aa), BR63_RS15430 (WP_034423754.1, 80 aa), BR63_RS15445 (WP_161781893.1, 87 aa), BR63_RS18545 (WP_081908051.1, 208 aa)
Not found in this genome: NuoG (COG1034), NDUFA12 (COG3761)

Pathway or system: NADH dehydrogenase.
